S-adenosyl-L-methionine biosynthesis in Cylicostephanus goldi

Class: Amino-acid biosynthesis. Proteins placed by automatic annotation (unreviewed entries).

Sub-pathway: S-adenosyl-L-methionine from L-methionine
Step 1 of 1: methionine adenosyltransferase (EC 2.5.1.6). Genes: CGOC_LOCUS13245 (A0A3P7N2N9)
  L-methionine + ATP + H2O = S-adenosyl-L-methionine + phosphate + diphosphate [RHEA:21080]
